Pathway: Fluorobenzoate degradation - Stieleria maiorica
KEGG pathway smam00364
Organism: Stieleria maiorica (Prokaryotes > Bacteria > Planctomycetota > Stieleria)
The steps and any description are KEGG's general ones. This genome's genes are matched to them by orthology.
Class: Metabolism > Xenobiotics biodegradation and metabolism

[Reactions]
- 5-Fluoromuconolactone => 2-Maleylacetate. 5-Fluoromuconolactone + H2O <=> 2-Maleylacetate + Hydrofluoric acid (R08120, EC 3.1.1.45). Catalysed by carboxymethylenebutenolidase: Mal15_47200.
- 4-Fluoromuconolactone => 2-Maleylacetate. 4-Fluoromuconolactone + H2O <=> 2-Maleylacetate + Hydrofluoric acid (R08121, EC 3.1.1.45). Catalysed by carboxymethylenebutenolidase: Mal15_47200.
